Afu_draft (panAsp-GEM): One carbon pool by folate
Organism: Aspergillus fumigatus
5 reactions and 5 genes.
The model file names no subsystems; reactions are grouped by the subsystem or pathway that their identifiers have in BiGG, VMH, KEGG or MetaCyc, so a group may be only a fragment of its pathway.

1. dihydrofolate:NADP+ oxidoreductase, EC 1.5.1.3
   NADPH + folic acid => NADP(+) + dihydrofolate  (mitochondrion)
   Genes: cluster_12364 or cluster_13347
   Rhea 31106; KEGG R02236; MetaNetX MNXR97400

2. 5,6,7,8-tetrahydrofolate:NAD+ oxidoreductase, EC 1.5.1.3
   NAD(+) + tetrahydrofolate <=> NADH + dihydrofolate  (mitochondrion)
   Genes: cluster_12364 or cluster_13347
   KEGG R00936

3. 5-Formyltetrahydrofolate cyclo-ligase (ADP-forming), EC 6.3.3.2
   ATP + 5-Formyltetrahydrofolate => ADP + phosphate + 5,10-methenyltetrahydrofolate  (cytoplasm)
   Genes: cluster_9781
   Rhea 10491; KEGG R02301; MetaNetX MNXR99668

4. phosphoribosylglycinamide formyltransferase, EC 2.1.2.2
   H2O + 5'-Phosphoribosylglycinamide + 5,10-methenyltetrahydrofolate => tetrahydrofolate + 5'-Phosphoribosyl-N-formylglycinamide  (cytoplasm)
   Genes: cluster_1298
   Rhea 31134; KEGG R04326

5. S-aminomethyldihydrolipoylprotein:(6S)-tetrahydrofolate aminomethyltransferase (ammonia-forming), EC 2.1.2.10
   tetrahydrofolate + S-Aminomethyldihydrolipoylprotein => NH3 + 5,10-methylenetetrahydrofolate + Dihydrolipoylprotein  (mitochondrion)
   Genes: cluster_7098
   Rhea 16948; KEGG R04125; MetaNetX MNXR100068

Genes: cluster_12364, cluster_13347, cluster_9781, cluster_1298, cluster_7098